Ethylene biosynthesis and signaling

Organism: Daucus carota
Source: Plant Reactome R-DCA-5225808

Inferred computationally, by protein orthology, from the curated rice pathway; names of forms and residue numbers follow that pathway's proteins.

Part of: Hormone signaling, transport, and metabolism
Child pathways:
- Ethylene biosynthesis from methionine
- Ethylene mediated signaling

Members (sub-pathways included) (22): LOC108195391, LOC108198745, LOC108199577, LOC108200275, LOC108200468, LOC108201651, LOC108203351, LOC108204583, LOC108204834, LOC108206719, LOC108206882, LOC108208199, LOC108209046, LOC108211632, LOC108211864, LOC108214493, LOC108216172, LOC108220123, LOC108223209, LOC108223430, LOC108223671, LOC108226715